Glyoxylate cycle in Salmonella enterica subsp. enterica serovar Poona

Class: Carbohydrate metabolism. Proteins placed by automatic annotation (unreviewed entries).

Sub-pathway: (S)-malate from isocitrate
Step 2 of 2: malate synthase (EC 2.3.3.9). Genes: aceB (C9F07_29350, A0A4Z0KQJ2)
  glyoxylate + acetyl-CoA + H2O = (S)-malate + CoA + H(+) [RHEA:18181]
